Organism: Brassica rapa
Source: MapMan bin assignment (PLAZA 5.0)

Genes assigned to this bin (2):
- BraA09t40161Z
- BraA04t16265Z

MapMan bin: Photosynthesis > calvin cycle > fructose-1,6-bisphosphatase
Identifier: 1.2.6
Parent bin: Photosynthesis > calvin cycle
